Mureine biosynthesis in Aminomonas paucivorans DSM 12260

Genome GCF_000165795.1 (Synergistota); 10 of 11 orthologous groups present.

- MurA, UDP-N-acetylglucosamine enolpyruvyl transferase (COG0766; EC 2.5.1.7): APAU_RS07125 (WP_006301035.1, 434 aa)
- MurB, UDP-N-acetylmuramate dehydrogenase (COG0812; 1.3.1.98): APAU_RS07485 (WP_006301109.1, 305 aa)
- MurC, UDP-N-acetylmuramate-alanine ligase (COG0773; EC 6.3.2.8): APAU_RS07490 (WP_040344983.1, 474 aa)
- MurD, UDP-N-acetylmuramoylalanine-D-glutamate ligase (COG0771; EC 6.3.2.9): APAU_RS07505 (WP_006301114.1, 462 aa)
- MurE, UDP-N-acetylmuramyl tripeptide synthase (COG0769; EC 6.3.2.13): APAU_RS07520 (WP_006301117.1, 507 aa)
- MurF, UDP-N-acetylmuramyl pentapeptide synthase (COG0770; EC 6.3.2.10): APAU_RS07515 (WP_006301116.1, 467 aa)
- Rfe, UDP-N-acetylmuramyl pentapeptide phosphotransferase/UDP-N-acetylglucosamine-1-phosphate transferase (COG0472; EC 2.7.8.13): APAU_RS07115 (WP_006301033.1, 290 aa), APAU_RS07510 (WP_006301115.1, 323 aa), APAU_RS09060 (WP_198004004.1, 344 aa)
- MurG, UDP-N-acetylglucosamine:LPS N-acetylglucosamine transferase (COG0707; EC 2.4.1.227): APAU_RS00845 (WP_006299753.1, 382 aa), APAU_RS07495 (WP_006301111.1, 362 aa), APAU_RS12290 (WP_006302087.1, 374 aa)
- DdlA, D-alanine-D-alanine ligase (COG1181; EC 6.3.2.4): APAU_RS04740 (WP_006300556.1, 314 aa)
- Alr, Alanine racemase (COG0787; EC 5.1.1.1): APAU_RS08040 (WP_232207720.1, 366 aa)
Not found in this genome: MurI (COG0796)
